Organism: Asparagus officinalis
Source: MapMan bin assignment (PLAZA 5.0)

Phospholipid flippase complex (20):
evm.TU.AsparagusV1_07.810.V1.1, evm.TU.AsparagusV1_02.415.V1.1, evm.TU.AsparagusV1_10.510.V1.1, evm.TU.AsparagusV1_01.2798.V1.1, evm.TU.AsparagusV1_06.592.V1.1, evm.TU.AsparagusV1_01.2347.V1.1, evm.TU.AsparagusV1_08.2290.V1.1, evm.TU.AsparagusV1_07.2337.V1.1, evm.TU.AsparagusV1_02.302.V1.1, evm.TU.AsparagusV1_07.820.V1.1, evm.TU.AsparagusV1_06.1890.V1.1, evm.TU.AsparagusV1_05.558.V1.1, evm.TU.AsparagusV1_04.2292.V1.1, evm.TU.AsparagusV1_08.961.V1.1, evm.TU.AsparagusV1_03.661.V1.1, evm.TU.AsparagusV1_04.1257.V1.1, evm.TU.AsparagusV1_07.823.V1.1, evm.TU.AsparagusV1_06.146.V1.1, evm.TU.AsparagusV1_05.1365.V1.1, evm.TU.AsparagusV1_07.822.V1.1

MapMan bin: Solute transport > primary active transport > P-type ATPase superfamily > P4 family
Identifier: 24.1.2.4
Parent bin: Solute transport > primary active transport > P-type ATPase superfamily
Child terms with annotated genes: Solute transport > primary active transport > P-type ATPase superfamily > P4 family > phospholipid flippase complex (20)
